Cysteine and methionine metabolism - Streptomyces cyaneogriseus
KEGG pathway scw00270
Organism: Streptomyces cyaneogriseus (Prokaryotes > Bacteria > Actinomycetota > Streptomyces)
Genes are placed on KEGG's reference pathway by orthology. The organism may not use every step.
Class: Metabolism > Amino acid metabolism

Cysteine and methionine are sulfur-containing amino acids. Cysteine is synthesized from serine through different pathways in different organism groups. In bacteria and plants, cysteine is converted from serine (via acetylserine) by transfer of hydrogen sulfide. In animals, methionine-derived homocysteine is used as sulfur source and its condensation product with serine (cystathionine) is converted to cysteine. Cysteine is metabolized to pyruvate in multiple routes. Methionine is an essential amino acid, which animals cannot synthesize. In bacteria and plants, methionine is synthesized from aspartate. S-Adenosylmethionine (SAM), synthesized from methionine and ATP, is a methyl group donor in many important transfer reactions including DNA methylation for regulation of gene expression. SAM may also be used to regenerate methionine in the methionine salvage pathway.

Cysteine biosynthesis, homocysteine + serine => cysteine (module M00338, complete in this genome):
1) L-Serine + L-Homocysteine => L-Cystathionine. L-Serine + L-Homocysteine <=> L-Cystathionine + H2O (R01290, EC 4.2.1.22). Catalysed by cystathionine beta-synthase: TU94_13480.
2) L-Cystathionine <=> L-Cysteine. L-Cystathionine + H2O <=> L-Cysteine + Ammonia + 2-Oxobutanoate (R01001, EC 4.4.1.1). Catalysed by cystathionine gamma-lyase: TU94_16700.

Methionine biosynthesis, aspartate => homoserine => methionine (module M00017, partly present):
1) L-Aspartate => 4-Phospho-L-aspartate. ATP + L-Aspartate <=> ADP + 4-Phospho-L-aspartate (R00480, EC 2.7.2.4). Catalysed by aspartate kinase: TU94_15450.
2) 4-Phospho-L-aspartate => L-Aspartate 4-semialdehyde. L-Aspartate 4-semialdehyde + Orthophosphate + NADP+ <=> 4-Phospho-L-aspartate + NADPH + H+ (R02291, EC 1.2.1.11). Catalysed by aspartate-semialdehyde dehydrogenase: TU94_15445, TU94_11450.
3) L-Aspartate 4-semialdehyde <=> L-Homoserine. L-Homoserine + NAD+ <=> L-Aspartate 4-semialdehyde + NADH + H+ (R01773, EC 1.1.1.3). Catalysed by homoserine dehydrogenase: TU94_22345. Alternatively: L-Homoserine + NADP+ <=> L-Aspartate 4-semialdehyde + NADPH + H+ (R01775, EC 1.1.1.3). Catalysed by homoserine dehydrogenase: TU94_22345.
4) L-Homoserine <=> O-Succinyl-L-homoserine. Reaction R01777. No gene is listed for this step.
5) O-Succinyl-L-homoserine => L-Cystathionine. O-Succinyl-L-homoserine + L-Cysteine <=> L-Cystathionine + Succinate (R03260, EC 2.5.1.48). Catalysed by cystathionine gamma-synthase: TU94_20720.
6) From the product of step 3: L-Homoserine => O-Phospho-L-homoserine. ATP + L-Homoserine <=> ADP + O-Phospho-L-homoserine (R01771, EC 2.7.1.39). Catalysed by homoserine kinase: TU94_22355.
7) O-Phospho-L-homoserine => L-Cystathionine. Reaction R13363. No gene is listed for this step.
8) L-Cystathionine => L-Homocysteine. L-Cystathionine + H2O <=> L-Homocysteine + Ammonia + Pyruvate (R01286, EC 4.4.1.13). Catalysed by cysteine-S-conjugate beta-lyase: TU94_31560.
9) L-Homocysteine => L-Methionine. 5-Methyltetrahydrofolate + L-Homocysteine <=> Tetrahydrofolate + L-Methionine (R00946, EC 2.1.1.13). Catalysed by 5-methyltetrahydrofolate--homocysteine methyltransferase: TU94_06965.

Methionine degradation (module M00035, partly present):
1) L-Methionine => S-Adenosyl-L-methionine. Orthophosphate + Diphosphate + S-Adenosyl-L-methionine <=> ATP + L-Methionine + H2O (R00177, EC 2.5.1.6). Catalysed by S-adenosylmethionine synthetase: TU94_06060.
2) S-Adenosyl-L-methionine => S-Adenosyl-L-homocysteine. Reaction R04858. No gene is listed for this step.
3) S-Adenosyl-L-homocysteine => L-Homocysteine. S-Adenosyl-L-homocysteine + H2O <=> Adenosine + L-Homocysteine (R00192, EC 3.13.2.1). Catalysed by adenosylhomocysteinase: TU94_20130, TU94_13200.
4) L-Serine + L-Homocysteine => L-Cystathionine. Reaction R01290 (TU94_13480), as in step 1 of module M00338.

Further reactions:
  S-Adenosylmethioninamine => 5'-Methylthioadenosine. S-Adenosylmethioninamine + Putrescine <=> 5'-Methylthioadenosine + Spermidine (R01920, EC 2.5.1.16). Catalysed by spermidine synthase: TU94_15630.
  5'-Methylthioadenosine => 5-Methylthio-D-ribose. 5'-Methylthioadenosine + H2O <=> Adenine + 5-Methylthio-D-ribose (R01401, EC 3.2.2.9). Catalysed by adenosylhomocysteine nucleosidase: TU94_22840.
  5'-Methylthioadenosine => S-Methyl-5-thio-D-ribose 1-phosphate. 5'-Methylthioadenosine + Orthophosphate <=> Adenine + S-Methyl-5-thio-D-ribose 1-phosphate (R01402, EC 2.4.2.28). Catalysed by 5'-methylthioadenosine phosphorylase: TU94_13995; purine-nucleoside/S-methyl-5'-thioadenosine phosphorylase / adenosine deaminase: TU94_08985.
  S-Methyl-5-thio-D-ribose 1-phosphate <=> S-Methyl-5-thio-D-ribulose 1-phosphate (R04420, EC 5.3.1.23). Catalysed by methylthioribose-1-phosphate isomerase: TU94_13140.
  S-Adenosyl-L-homocysteine => S-Ribosyl-L-homocysteine. S-Adenosyl-L-homocysteine + H2O <=> S-Ribosyl-L-homocysteine + Adenine (R00194, EC 3.2.2.9). Catalysed by adenosylhomocysteine nucleosidase: TU94_22840.
  O-Acetyl-L-serine + Hydrogen sulfide => L-Cysteine. O-Acetyl-L-serine + Hydrogen sulfide <=> L-Cysteine + Acetate (R00897, EC 2.5.1.47). Catalysed by cysteine synthase: TU94_03875.
  L-Methionine => Methanethiol. L-Methionine + H2O <=> Methanethiol + Ammonia + 2-Oxobutanoate (R00654, EC 4.4.1.11). Catalysed by methionine-gamma-lyase: TU94_05205.
  5'-Methylthioadenosine => 5'-S-Methyl-5'-thioinosine. 5'-Methylthioadenosine + H2O <=> 5'-S-Methyl-5'-thioinosine + Ammonia (R09660, EC 3.5.4.31). Catalysed by 5-methylthioadenosine/S-adenosylhomocysteine deaminase: TU94_08490.
  L-Homocysteine => L-Methionine. S-Methyl-L-methionine + L-Homocysteine <=> 2 L-Methionine (R11063, EC 2.1.1.10). Catalysed by homocysteine S-methyltransferase: TU94_26285.
  S-Inosyl-L-homocysteine => S-Adenosyl-L-homocysteine. S-Adenosyl-L-homocysteine + H2O <=> S-Inosyl-L-homocysteine + Ammonia (R00193, EC 3.5.4.28). Catalysed by 5-methylthioadenosine/S-adenosylhomocysteine deaminase: TU94_08490.
  O-Acetyl-L-homoserine => L-Homocysteine. O-Acetyl-L-homoserine + Thiosulfate + Thioredoxin + H+ <=> L-Homocysteine + Sulfite + Thioredoxin disulfide + Acetate (R02026). Catalysed by cystathionine gamma-synthase: TU94_20720.
  O-Acetyl-L-homoserine => L-Cystathionine. O-Acetyl-L-homoserine + L-Cysteine <=> L-Cystathionine + Acetate (R03217, EC 2.5.1.48). Catalysed by cystathionine gamma-synthase: TU94_20720.
  O-Succinyl-L-homoserine => 2-Oxobutanoate. O-Succinyl-L-homoserine + H2O <=> 2-Oxobutanoate + Succinate + Ammonia (R00999, EC 2.5.1.48). Catalysed by cystathionine gamma-synthase: TU94_20720.
  2-Oxobutanoate <=> (S)-2-Aminobutanoate. (S)-2-Aminobutanoate + 2-Oxoglutarate <=> 2-Oxobutanoate + L-Glutamate (R10991, EC 2.6.1.42). Catalysed by branched-chain amino acid aminotransferase: TU94_06410, TU94_23320.
  (S)-2-Aminobutanoate => gamma-L-Glutamyl-L-2-aminobutyrate. ATP + L-Glutamate + (S)-2-Aminobutanoate <=> ADP + Orthophosphate + gamma-L-Glutamyl-L-2-aminobutyrate (R10993, EC 6.3.2.2). Catalysed by glutamate---cysteine ligase: TU94_30480.
  O-Succinyl-L-homoserine => L-Homocysteine. O-Succinyl-L-homoserine + Hydrogen sulfide <=> L-Homocysteine + Succinate (R01288, EC 2.5.1.48). Catalysed by cystathionine gamma-synthase: TU94_20720.
  L-Cysteine <=> Pyruvate. L-Cysteine + H2O <=> Hydrogen sulfide + Pyruvate + Ammonia (R00782, EC 4.4.1.1, 4.4.1.13). Catalysed by cystathionine gamma-lyase: TU94_16700; cysteine-S-conjugate beta-lyase: TU94_31560.
  3-Sulfino-L-alanine => 3-Sulfinylpyruvate. 3-Sulfino-L-alanine + 2-Oxoglutarate <=> 3-Sulfinylpyruvate + L-Glutamate (R02619, EC 2.6.1.1). Catalysed by aspartate aminotransferase: TU94_19380.
  Mercaptopyruvate => Pyruvate. Mercaptopyruvate + Thioredoxin <=> Hydrogen sulfide + Pyruvate + Thioredoxin disulfide (R03105, EC 2.8.1.2). Catalysed by thiosulfate/3-mercaptopyruvate sulfurtransferase: TU94_17855, TU94_24815.
  L-Cysteine <=> Mercaptopyruvate. L-Cysteine + 2-Oxoglutarate <=> Mercaptopyruvate + Glutamate (R00896, EC 2.6.1.1). Catalysed by aspartate aminotransferase: TU94_19380.
  L-Cysteate <=> 3-Sulfopyruvate. L-Cysteate + 2-Oxoglutarate <=> 3-Sulfopyruvate + L-Glutamate (R02433, EC 2.6.1.1). Catalysed by aspartate aminotransferase: TU94_19380.
  L-Cystine => Thiocysteine. L-Cystine + H2O <=> Pyruvate + Ammonia + Thiocysteine (R02408, EC 4.4.1.1, 4.4.1.13). Catalysed by cystathionine gamma-lyase: TU94_16700; cysteine-S-conjugate beta-lyase: TU94_31560.
  L-Serine => Dehydroalanine. L-Serine <=> Dehydroalanine + H2O (R00590, EC 4.3.1.17). Catalysed by L-serine dehydratase: TU94_23045.
  O-Phospho-L-serine <=> 3-Phosphonooxypyruvate. O-Phospho-L-serine + 2-Oxoglutarate <=> 3-Phosphonooxypyruvate + L-Glutamate (R04173, EC 2.6.1.52). Catalysed by phosphoserine aminotransferase: TU94_14635.
  3-Phosphonooxypyruvate <=> 3-Phospho-D-glycerate. 3-Phospho-D-glycerate + NAD+ <=> 3-Phosphonooxypyruvate + NADH + H+ (R01513, EC 1.1.1.95). Catalysed by D-3-phosphoglycerate dehydrogenase / 2-oxoglutarate reductase: TU94_23255.
  O-Phospho-L-serine => L-Cysteine. O-Phospho-L-serine + Hydrogen sulfide <=> L-Cysteine + Orthophosphate (R07274, EC 2.5.1.47). Catalysed by cysteine synthase: TU94_03875.
  1-Aminocyclopropane-1-carboxylate => 2-Oxobutanoate. 1-Aminocyclopropane-1-carboxylate + H2O <=> 2-Oxobutanoate + Ammonia (R00997, EC 3.5.99.7). Catalysed by 1-aminocyclopropane-1-carboxylate deaminase: TU94_21900.
  (2R)-3-Sulfolactate <=> 3-Sulfopyruvate. (2R)-3-Sulfolactate + NAD+ <=> 3-Sulfopyruvate + NADH + H+ (R07136, EC 1.1.1.37). Catalysed by malate dehydrogenase: TU94_20055.

Modules complete in this genome:
  Cysteine biosynthesis, homocysteine + serine => cysteine (M00338)
